# Virion - Herpesvirus - Pogonomyrmex barbatus (red harvester ant)
KEGG pathway pbar03266
Organism: Pogonomyrmex barbatus (red harvester ant) (Eukaryotes > Animals > Insects > Hymenoptera)
Genes are placed on KEGG's reference pathway by orthology. The organism may not use every step.
Class: Genetic Information Processing > Information processing in viruses

## Genes
105425760: LOW QUALITY PROTEIN: insulin-degrading enzyme-like [K01408; EC 3.4.24.56]
105425777: LOW QUALITY PROTEIN: insulin-degrading enzyme-like [K01408; EC 3.4.24.56]
105425778: LOW QUALITY PROTEIN: insulin-degrading enzyme-like [K01408; EC 3.4.24.56]
105425798: LOW QUALITY PROTEIN: insulin-degrading enzyme-like [K01408; EC 3.4.24.56]
105425799: LOW QUALITY PROTEIN: insulin-degrading enzyme-like [K01408; EC 3.4.24.56]
105427238: insulin-degrading enzyme-like [K01408; EC 3.4.24.56]
Lerp (105430996): cation-independent mannose-6-phosphate receptor [K06564]
